# Pyruvate metabolism - Alteromonas pelagimontana
KEGG pathway apel00620
Organism: Alteromonas pelagimontana (Prokaryotes > Bacteria > other Gammaproteobacteria > Alteromonas)
Derived from the reference map by orthology, which does not show that the pathway is active here.
Class: Metabolism > Carbohydrate metabolism

## Pyruvate oxidation, pyruvate => acetyl-CoA (module M00307, complete in this genome)
(1) Pyruvate + Thiamin diphosphate => 2-(alpha-Hydroxyethyl)thiamine diphosphate. Pyruvate + Thiamin diphosphate <=> 2-(alpha-Hydroxyethyl)thiamine diphosphate + CO2 (R00014, EC 1.2.4.1). Catalysed by pyruvate dehydrogenase E1 component: aceE (CA267_004010).
(2) 2-(alpha-Hydroxyethyl)thiamine diphosphate + Enzyme N6-(lipoyl)lysine <=> [Dihydrolipoyllysine-residue acetyltransferase] S-acetyldihydrolipoyllysine + Thiamin diphosphate (R03270, EC 1.2.4.1). Catalysed by pyruvate dehydrogenase E1 component: aceE.
(3) [Dihydrolipoyllysine-residue acetyltransferase] S-acetyldihydrolipoyllysine <=> Acetyl-CoA + Enzyme N6-(dihydrolipoyl)lysine. Acetyl-CoA + Enzyme N6-(dihydrolipoyl)lysine <=> CoA + [Dihydrolipoyllysine-residue acetyltransferase] S-acetyldihydrolipoyllysine (R02569, EC 2.3.1.12). Catalysed by pyruvate dehydrogenase E2 component (dihydrolipoyllysine-residue acetyltransferase): aceF (CA267_004005).
  Alternative to steps 1-3: Pyruvate => Acetyl-CoA. Pyruvate + CoA + NAD+ <=> Acetyl-CoA + CO2 + NADH + H+ (R00209, EC 1.2.1.104). Catalysed by pyruvate dehydrogenase E1 component: aceE; dihydrolipoyl dehydrogenase: lpdA (CA267_004000); pyruvate dehydrogenase E2 component (dihydrolipoyllysine-residue acetyltransferase): aceF.
(4) Enzyme N6-(dihydrolipoyl)lysine <=> Enzyme N6-(lipoyl)lysine. Enzyme N6-(dihydrolipoyl)lysine + NAD+ <=> Enzyme N6-(lipoyl)lysine + NADH + H+ (R07618, EC 1.8.1.4). Catalysed by dihydrolipoyl dehydrogenase: lpdA.

## CAM (Crassulacean acid metabolism), dark (module M00168, complete in this genome)
(1) Phosphoenolpyruvate + CO2 => Oxaloacetate. Orthophosphate + Oxaloacetate <=> H2O + Phosphoenolpyruvate + CO2 (R00345, EC 4.1.1.31). Catalysed by phosphoenolpyruvate carboxylase: ppc (CA267_012725).
(2) Oxaloacetate <=> (S)-Malate. (S)-Malate + NAD+ <=> Oxaloacetate + NADH + H+ (R00342, EC 1.1.1.37). Catalysed by malate dehydrogenase: mdh (CA267_012720).

## Further reactions
  (S)-Malate <=> Pyruvate + CO2. (S)-Malate + NADP+ <=> Pyruvate + CO2 + NADPH + H+ (R00216, EC 1.1.1.40). Catalysed by malate dehydrogenase (oxaloacetate-decarboxylating)(NADP+): CA267_012055.
  Acetyl phosphate <=> Acetate. ATP + Acetate <=> ADP + Acetyl phosphate (R00315, EC 2.7.2.1). Catalysed by acetate kinase: CA267_013290.
  Pyruvate <=> Phosphoenolpyruvate. ATP + Pyruvate + H2O <=> AMP + Phosphoenolpyruvate + Orthophosphate (R00199, EC 2.7.9.2). Catalysed by pyruvate, water dikinase: ppsA (CA267_017410).
  Phosphoenolpyruvate => Pyruvate. ATP + Pyruvate <=> ADP + Phosphoenolpyruvate (R00200, EC 2.7.1.40). Catalysed by pyruvate kinase: pyk (CA267_017565).
  Acetate <=> Acetyl adenylate. ATP + Acetate <=> Diphosphate + Acetyl adenylate (R00316, EC 6.2.1.1). Catalysed by acetyl-CoA synthetase: acs (CA267_012585).
  Acetyl adenylate <=> Acetyl-CoA. Acetyl adenylate + CoA <=> AMP + Acetyl-CoA (R00236, EC 6.2.1.1). Catalysed by acetyl-CoA synthetase: acs.
  Acetyl-CoA => Acetoacetyl-CoA. 2 Acetyl-CoA <=> CoA + Acetoacetyl-CoA (R00238, EC 2.3.1.9). Catalysed by acetyl-CoA C-acetyltransferase: CA267_001080.
  (S)-Malate <=> Pyruvate. (S)-Malate + NAD+ <=> Pyruvate + CO2 + NADH + H+ (R00214, EC 1.1.1.38). Catalysed by malate dehydrogenase (oxaloacetate-decarboxylating): CA267_007045.
  Acetyl-CoA => Malonyl-CoA. ATP + Acetyl-CoA + HCO3- <=> ADP + Orthophosphate + Malonyl-CoA (R00742, EC 6.4.1.2). Catalysed by acetyl-CoA carboxylase, biotin carboxylase subunit: accC (CA267_008300); acetyl-CoA carboxylase carboxyl transferase subunit alpha: accA (CA267_013970); acetyl-CoA carboxylase carboxyl transferase subunit beta: CA267_016475; acetyl-CoA carboxylase biotin carboxyl carrier protein: CA267_008295.
  Acetyl-CoA => alpha-Isopropylmalate. alpha-Isopropylmalate + CoA <=> Acetyl-CoA + 3-Methyl-2-oxobutanoic acid + H2O (R01213, EC 2.3.3.13). Catalysed by 2-isopropylmalate synthase: leuA (CA267_013620).
  (R)-Lactate => Pyruvate. (R)-Lactate + Acceptor <=> Pyruvate + Reduced acceptor (R00297, EC 1.1.99.6). Catalysed by D-lactate dehydrogenase: CA267_006610.
  (R)-Lactate <=> Pyruvate. (R)-Lactate + NAD+ <=> Pyruvate + NADH + H+ (R00704, EC 1.1.1.28). Catalysed by D-lactate dehydrogenase: CA267_018220.
  Oxaloacetate <=> Phosphoenolpyruvate. ATP + Oxaloacetate <=> ADP + Phosphoenolpyruvate + CO2 (R00341, EC 4.1.1.49). Catalysed by phosphoenolpyruvate carboxykinase (ATP): CA267_008455.
  Phosphoenolpyruvate => Pyruvate. Nucleoside triphosphate + Pyruvate <=> NDP + Phosphoenolpyruvate (R02320, EC 2.7.1.40). Catalysed by pyruvate kinase: pyk.
  Oxaloacetate => Pyruvate. Oxaloacetate + 2 Sodium cation <=> Pyruvate + CO2 + 2 Sodium cation (R12212, EC 7.2.4.2). Catalysed by oxaloacetate decarboxylase (Na+ extruding) subunit alpha: oadA (CA267_014575); oxaloacetate decarboxylase (Na+ extruding) subunit gamma: CA267_014570; carboxybiotin decarboxylase: CA267_014580.
  (S)-Malate <=> Fumarate. (S)-Malate <=> Fumarate + H2O (R01082, EC 4.2.1.2). Catalysed by fumarate hydratase, class I: CA267_018405; fumarate hydratase, class II: CA267_016975.
  (S)-Lactate => Pyruvate. (S)-Lactate + 2 Ferricytochrome c <=> Pyruvate + 2 Ferrocytochrome c + 2 H+ (R00196, EC 1.1.2.3). Catalysed by L-lactate dehydrogenase (cytochrome): CA267_008025.
  Ethanol <=> Acetaldehyde. Ethanol + NADP+ <=> Acetaldehyde + NADPH + H+ (R00746, EC 1.1.1.2). Catalysed by alcohol dehydrogenase (NADP+): CA267_014840.
  Ethanol <=> Acetaldehyde. Ethanol + NAD+ <=> Acetaldehyde + NADH + H+ (R00754, EC 1.1.1.1). Catalysed by S-(hydroxymethyl)glutathione dehydrogenase / alcohol dehydrogenase: CA267_012910.
  (R)-S-Lactoylglutathione => (R)-Lactate. (R)-S-Lactoylglutathione + H2O <=> Glutathione + (R)-Lactate (R01736, EC 3.1.2.6). Catalysed by hydroxyacylglutathione hydrolase: gloB (CA267_016620).
  (R)-S-Lactoylglutathione <=> Methylglyoxal. (R)-S-Lactoylglutathione <=> Glutathione + Methylglyoxal (R02530, EC 4.4.1.5). Catalysed by lactoylglutathione lyase: gloA (CA267_003430).

## Other genes on the map
  CA267_016325: fumarylacetoacetate hydrolase family protein [K29029; EC 5.3.2.2]

## Compounds on the reference map, across all species
Pyruvate; Acetyl-CoA; Acetate; Oxaloacetate; Succinate; Formate; Thiamin diphosphate; Phosphoenolpyruvate; Malonyl-CoA; Acetaldehyde; Fumarate; (S)-Malate; (S)-Lactate; Acetyl phosphate; (R)-Lactate; Acetoacetyl-CoA; (S)-Lactaldehyde; Ethanol; Methylglyoxal; (R)-Lactaldehyde; (R)-2-Hydroxybutane-1,2,4-tricarboxylate; (R)-2-Ethylmalate; alpha-Isopropylmalate; Acetylenedicarboxylate; (R)-S-Lactoylglutathione; 2-Hydroxyethylenedicarboxylate; 2-(alpha-Hydroxyethyl)thiamine diphosphate; Acetyl adenylate; 2-Propylmalate; Enzyme N6-(lipoyl)lysine; Enzyme N6-(dihydrolipoyl)lysine; [Dihydrolipoyllysine-residue acetyltransferase] S-acetyldihydrolipoyllysine

## Modules complete in this genome
  CAM (Crassulacean acid metabolism), dark (M00168)
  Pyruvate oxidation, pyruvate => acetyl-CoA (M00307)

## Related pathways
  Glycolysis / Gluconeogenesis; Citrate cycle (TCA cycle); Fatty acid biosynthesis; Alanine, aspartate and glutamate metabolism; Glycine, serine and threonine metabolism; Valine, leucine and isoleucine biosynthesis; Lysine biosynthesis; Glyoxylate and dicarboxylate metabolism; Propanoate metabolism; Butanoate metabolism; Nicotinate and nicotinamide metabolism
